Penicillin and cephalosporin biosynthesis - Rhizobium ruizarguesonis
KEGG pathway rrg00311
Organism: Rhizobium ruizarguesonis (Prokaryotes > Bacteria > Alphaproteobacteria > Rhizobium)
Genes are placed on KEGG's reference pathway by orthology. The organism may not use every step.
Class: Metabolism > Biosynthesis of other secondary metabolites

Penicillins (Penams) and cephalosporins (cephems) are beta-lactam antibiotics containing 6-aminopenicillanate (6-APA) and 7-aminocephalosporanate (7-ACA) nuclei, respectively. 6-APA and 7-ACA are key intermediates for a variety of semisynthetic penicillin and cephalosporin derivatives. Penicillins are produced only by fungi, while cephalosporins (including cephamycins) are produced by fungi and bacteria. Both antibiotics are synthesized from L-2-aminoadipate, L-cysteine and L-valine through a common pathway. It starts with the condensation of these three amino acids by the non-ribosomal peptide synthetase to form the tripeptide delta-(L-2-aminoadipyl)-L-cysteinyl-D-valine (ACV). The linear ACV tripeptide is then converted to bicyclic isopenicillin N by isopenicillin N synthase, in which the beta-lactam ring is formed. Isopenicillin N is the branch point of penicillin and cephalosporin pathways.

Reactions
* Cephalosporin C => Deacetylcephalosporin C. Cephalosporin C + H2O <=> Deacetylcephalosporin C + Acetate (R03062, EC 3.1.1.41). Catalysed by cephalosporin-C deacetylase: J3P73_14795.
* Penicillin => Penicilloic acid. Penicillin + H2O <=> Penicilloic acid (R06363, EC 3.5.2.6). Catalysed by beta-lactamase class A: bla (J3P73_07670), J3P73_30550.
